Glycerophospholipid metabolism - Rothia mucilaginosa
KEGG pathway rmu00564
Organism: Rothia mucilaginosa (Prokaryotes > Bacteria > Actinomycetota > Rothia)
Projected from a reference pathway through KEGG orthologs, so not all of it need apply to this organism.
Class: Metabolism > Lipid metabolism

## Reactions
Phosphatidate => CDP-diacylglycerol. CTP + Phosphatidate <=> Diphosphate + CDP-diacylglycerol (R01799, EC 2.7.7.41). Catalysed by phosphatidate cytidylyltransferase: RMDY18_14940.
sn-Glycero-3-phosphocholine => sn-Glycerol 3-phosphate + Choline. sn-Glycero-3-phosphocholine + H2O <=> Choline + sn-Glycerol 3-phosphate (R01030, EC 3.1.4.46). Catalysed by glycerophosphoryl diester phosphodiesterase: RMDY18_00850.
sn-Glycerol 3-phosphate <=> Glycerone phosphate. sn-Glycerol 3-phosphate + NAD+ <=> Glycerone phosphate + NADH + H+ (R00842, EC 1.1.1.94). Catalysed by glycerol-3-phosphate dehydrogenase (NAD(P)+): RMDY18_08120.
1-Acyl-sn-glycerol 3-phosphate => Phosphatidate. Phosphatidate + CoA <=> 1-Acyl-sn-glycerol 3-phosphate + Acyl-CoA (R02241, EC 2.3.1.51). Catalysed by 1-acyl-sn-glycerol-3-phosphate acyltransferase: RMDY18_13700, RMDY18_11290.
sn-Glycerol 3-phosphate <=> Glycerone phosphate. sn-Glycerol 3-phosphate + NADP+ <=> Glycerone phosphate + NADPH + H+ (R00844, EC 1.1.1.94). Catalysed by glycerol-3-phosphate dehydrogenase (NAD(P)+): RMDY18_08120.
sn-Glycerol 3-phosphate <=> Glycerone phosphate. sn-Glycerol 3-phosphate + FAD <=> Glycerone phosphate + FADH2 (R00848, EC 1.1.5.3). Catalysed by glycerol-3-phosphate dehydrogenase: RMDY18_13840.
sn-Glycerol 3-phosphate => CDP-glycerol. CTP + sn-Glycerol 3-phosphate <=> Diphosphate + CDP-glycerol (R00856, EC 2.7.7.39). Catalysed by glycerol-3-phosphate cytidylyltransferase: RMDY18_15660.
sn-Glycero-3-phosphoethanolamine => Ethanolamine + sn-Glycerol 3-phosphate. sn-Glycero-3-phosphoethanolamine + H2O <=> Ethanolamine + sn-Glycerol 3-phosphate (R01470, EC 3.1.4.46). Catalysed by glycerophosphoryl diester phosphodiesterase: RMDY18_00850.
CDP-diacylglycerol => Phosphatidylglycerophosphate. CDP-diacylglycerol + sn-Glycerol 3-phosphate <=> CMP + Phosphatidylglycerophosphate (R01801, EC 2.7.8.5). Catalysed by CDP-diacylglycerol---glycerol-3-phosphate 3-phosphatidyltransferase: RMDY18_14580.
Phosphatidylglycerol => Cardiolipin. 2 Phosphatidylglycerol <=> Cardiolipin + Glycerol (R07390, EC 2.7.8.-). Catalysed by cardiolipin synthase A/B: RMDY18_18070.
